One subsystem of Path2Models BMID000000141392, a genome-scale metabolic model of Trichoplax adhaerens: 7 reactions and 12 genes.
The model assigns no subsystems; reactions are grouped by the KEGG pathway of their KEGG reaction, so a group may be only a fragment of its pathway. Arrows are two-way because the pipeline did not curate directions.

1. 4-imidazolone-5-propanoate amidohydrolase, EC 3.5.2.7
   H(+) + H2O + 4-Imidazolone-5-propanoate <=> H(+) + N-formimidoyl-L-glutamate(1-)  (intracellular)
   Genes: TRIADDRAFT_38096
   KEGG R02288

2. 4,5-Dihydro-4-oxo-5-imidazolepropanoate hydro-lyase, EC 4.2.1.49
   H(+) + 4-Imidazolone-5-propanoate <=> H(+) + H2O + trans-urocanate  (intracellular)
   Genes: TRIADDRAFT_36098
   KEGG R02914

3. L-histidine ammonia-lyase (urocanate-forming), EC 4.3.1.3
   NH4(+) + trans-urocanate <=> L-histidine zwitterion  (intracellular)
   Genes: TRIADDRAFT_22772
   KEGG R01168

4. L-histidine carboxy-lyase (histamine-forming), EC 4.1.1.22, 4.1.1.28
   H(+) + L-histidine zwitterion <=> CO(2) + histaminium  (intracellular)
   Genes: TRIADDRAFT_21756
   KEGG R01167

5. S-adenosyl-L-methionine:L-histidine N-methyltransferase, EC 2.1.1.-
   H(+) + S-adenosyl-L-homocysteine + N(pros)-methyl-L-histidine <=> L-histidine zwitterion + S-adenosyl-L-methionine  (intracellular)
   Genes: TRIADDRAFT_22960 or TRIADDRAFT_24037
   KEGG R01159

6. Imidazole acetaldehyde:NAD+ oxidoreductase, EC 1.2.1.3
   2 H(+) + NADH(2-) + imidazole-4-acetate <=> imidazole-4-acetaldehyde + H2O + NAD(+)  (intracellular)
   Genes: TRIADDRAFT_21102 or TRIADDRAFT_23891 or TRIADDRAFT_35608 or TRIADDRAFT_37388 or TRIADDRAFT_59449
   KEGG R04065

7. L-Histidinol-phosphate phosphohydrolase, EC 3.1.3.15
   L-histidinol(1+) + phosphate <=> L-histidinol phosphate(1-) + H2O  (intracellular)
   Genes: TRIADDRAFT_25985
   KEGG R03013

Genes: TRIADDRAFT_38096, TRIADDRAFT_36098, TRIADDRAFT_22772, TRIADDRAFT_21756, TRIADDRAFT_21102, TRIADDRAFT_23891, TRIADDRAFT_35608, TRIADDRAFT_37388, TRIADDRAFT_59449, TRIADDRAFT_25985, TRIADDRAFT_22960, TRIADDRAFT_24037

Subsystem: Histidine metabolism